Organism: Photorhabdus khanii NC19. Proteins placed by automatic annotation (unreviewed entries).

Sub-pathway: indole and pyruvate from L-tryptophan
Step 1 of 1: tryptophanase (EC 4.1.99.1). Genes: tnaA (PTE_04033, W3V1C5)
  L-tryptophan + H2O = indole + pyruvate + NH4(+) [RHEA:19553]

Pathway: L-tryptophan degradation via pyruvate pathway (amino-acid degradation) in Photorhabdus khanii NC19.
